Clusters of the STRING functional association network
Organism: Cucumis sativus

Coenzyme A biosynthetic process, and Pantothenate metabolic process: Csa_7G061730, Csa_7G338120, Csa_6G399760, Csa_6G409330, Csa_5G149860, Csa_4G001520, Csa_5G601510, Csa_3G153200, Csa_3G223300, Csa_3G625640, Csa_3G455650, Csa_3G455640, Csa_1G002720, Csa_1G050090, Csa_1G046095
Coenzyme A biosynthetic process: Csa_4G001520, Csa_5G601510, Csa_3G153200, Csa_1G002720, Csa_1G050090
Pantothenate metabolic process, and Biotin-protein ligase activity: Csa_7G061730, Csa_7G338120, Csa_5G149860, Csa_3G625640, Csa_3G455640
Nicotinate and nicotinamide metabolism: Csa_7G111310, Csa_6G381800, Csa_6G452060, Csa_5G128280, Csa_5G149340, Csa_4G083530, Csa_3G048690, Csa_3G734170, Csa_2G006060, Csa_2G279170, Csa_2G336650, Csa_1G615160
NAD kinase, and NAD/GMP synthase: Csa_6G381800, Csa_5G149340, Csa_4G083530, Csa_3G048690, Csa_1G615160
Mixed, incl. Plastid ribosome, and Elongation factor Tu, domain 2: Csa_7G388360, Csa_5G321430, Csa_4G637710, Csa_2G270880, Csa_1G003540, EFTS-2
Nicotinate and nicotinamide metabolism: Csa_6G452060, Csa_5G128280, Csa_3G734170, Csa_2G006060, Csa_2G279170
Mixed, incl. Adenosine deaminase activity, and Nucleoside phosphate catabolic process: Csa_6G031960, Csa_6G002890, Csa_6G487680, Csa_5G579060, Csa_5G517760, Csa_5G608170, Csa_4G011800, Csa_4G296140, Csa_4G296220, Csa_4G304800, Csa_2G036730, Csa_2G129140, Csa_2G116270, Csa_2G171930, Csa_1G523640, Csa_1G031770, Csa_1G523620, Csa_1G572440, Csa_1G523630, Csa_1G077230, Csa_1G655930, Csa_1G574840, Csa_1G425900, Csa_1G696520
Mixed, incl. Adenosine deaminase activity, and Inosine catabolic process: Csa_6G031960, Csa_6G002890, Csa_6G487680, Csa_5G579060, Csa_5G517760, Csa_5G608170, Csa_4G011800, Csa_4G296220, Csa_2G129140, Csa_2G116270, Csa_2G171930, Csa_1G523640, Csa_1G031770, Csa_1G572440, Csa_1G523630, Csa_1G655930, Csa_1G574840, Csa_1G425900, Csa_1G696520
Mixed, incl. Adenosine deaminase activity, and Inosine catabolic process: Csa_6G031960, Csa_6G002890, Csa_6G487680, Csa_5G608170, Csa_4G011800, Csa_4G296220, Csa_2G129140, Csa_2G116270, Csa_1G031770, Csa_1G572440, Csa_1G655930, Csa_1G574840, Csa_1G425900, Csa_1G696520
Mixed, incl. Purine nucleosidase activity, and Phosphorylase superfamily: Csa_6G031960, Csa_4G011800, Csa_4G296220, Csa_2G129140, Csa_1G031770, Csa_1G696520
Adenosine deaminase activity, and 5-deoxynucleotidase activity: Csa_6G002890, Csa_6G487680, Csa_2G116270, Csa_1G655930, Csa_1G574840, Csa_1G425900
Mixed, incl. Polyamine metabolic process, and Olefin metabolic process: Csa_3G878200, Csa_7G009190, Csa_7G426460, CS-ERS, CS-ACS1, Csa_6G062290, Csa_6G077980, CTR1, CS-ACO1, Csa_6G160180, EIN2, Csa_6G511860, Csa_5G177080, Csa_5G139500, Csa_5G002610, CS-ACS2, Csa_5G602150, Csa_4G099220, Csa_4G044470, Csa_4G615750, Csa_3G006640, Csa_3G150200, Csa_4G646000, Csa_3G135120, CS-ETR2, Csa_3G271360, Csa_3G147770, Csa_3G271350, Csa_3G604620, Csa_3G749850, Csa_2G000460, Csa_2G036680, Csa_2G000520, Csa_2G006790, Csa_2G030080, CS-ETR1, Csa_2G177210, Csa_2G353460, Csa_2G381760, Csa_2G036690, Csa_1G005540, ADC, Csa_2G348140, Csa_1G045980, Csa_1G014490, Csa_1G166770, Csa_1G045970, Csa_1G601520, Csa_1G604080, Csa_1G580750, Csa_1G612900, ACS1
Polyamine metabolic process, and 1-aminocyclopropane-1-carboxylate metabolic process: Csa_7G009190, Csa_7G426460, CS-ACS1, Csa_6G062290, Csa_6G077980, CS-ACO1, Csa_6G160180, Csa_6G511860, Csa_5G177080, Csa_5G139500, Csa_5G002610, CS-ACS2, Csa_5G602150, Csa_4G099220, Csa_4G615750, Csa_3G006640, Csa_3G150200, Csa_3G271360, Csa_3G147770, Csa_3G271350, Csa_3G604620, Csa_2G000460, Csa_2G036680, Csa_2G000520, Csa_2G030080, Csa_2G353460, Csa_2G036690, Csa_1G005540, ADC, Csa_2G348140, Csa_1G045980, Csa_1G014490, Csa_1G166770, Csa_1G045970, Csa_1G604080, Csa_1G580750, ACS1
Polyamine metabolic process: Csa_7G426460, Csa_6G062290, Csa_6G077980, Csa_5G177080, Csa_5G139500, Csa_5G602150, Csa_4G615750, Csa_3G147770, Csa_3G604620, Csa_2G000460, Csa_2G036680, Csa_2G036690, Csa_1G005540, ADC, Csa_2G348140, Csa_1G045980, Csa_1G014490, Csa_1G166770, Csa_1G045970
Polyamine metabolic process: Csa_7G426460, Csa_6G062290, Csa_6G077980, Csa_5G139500, Csa_5G602150, Csa_4G615750, Csa_3G604620, Csa_2G000460, Csa_2G036680, Csa_1G005540, ADC, Csa_2G348140, Csa_1G014490, Csa_1G166770
Putrescine metabolic process, and Spermidine catabolic process: Csa_5G139500, Csa_4G615750, Csa_2G348140, Csa_1G014490, Csa_1G166770
Spermine metabolic process: Csa_7G426460, Csa_6G062290, Csa_3G604620, Csa_2G000460, Csa_1G005540
Mixed, incl. 1-aminocyclopropane-1-carboxylate metabolic process, and 1-aminocyclopropane-1-carboxylate oxidase activity: Csa_7G009190, CS-ACS1, CS-ACO1, Csa_6G160180, Csa_6G511860, Csa_5G002610, CS-ACS2, Csa_4G099220, Csa_3G006640, Csa_3G150200, Csa_3G271360, Csa_2G000520, Csa_2G030080, Csa_2G353460, Csa_1G604080, Csa_1G580750, ACS1
DNA methylase, C-5 cytosine-specific, active site, and Adenosylmethionine decarboxylase: Csa_5G002610, Csa_3G006640, Csa_3G271360, Csa_2G030080, Csa_1G604080
1-aminocyclopropane-1-carboxylate metabolic process, and 1-aminocyclopropane-1-carboxylate oxidase activity: Csa_7G009190, Csa_6G511860, Csa_4G099220, Csa_2G000520, Csa_1G580750, ACS1
Mixed, incl. Negative regulation of ethylene-activated signaling pathway, and Alkene binding: Csa_3G878200, CS-ERS, CTR1, EIN2, Csa_4G044470, Csa_4G646000, Csa_3G135120, CS-ETR2, Csa_3G749850, Csa_2G006790, CS-ETR1, Csa_2G177210, Csa_2G381760, Csa_1G601520, Csa_1G612900
Ethylene insensitive 3, and Negative regulation of ethylene-activated signaling pathway: Csa_3G878200, EIN2, Csa_2G006790, Csa_2G381760, Csa_1G601520, Csa_1G612900
Alkene binding, and Regulation of stem cell division: CS-ERS, CTR1, CS-ETR2, Csa_3G749850, CS-ETR1
Mixed, incl. Thermospermine synthase activity, and Sec7 domain: Csa_6G085120, Csa_6G514890, Csa_6G362930, Csa_5G183270, Csa_6G526450, Csa_3G126980, Csa_3G653400, Csa_2G000240, Csa_3G822470, Csa_2G006880, CSPIN5, Csa_1G042560
Mixed, incl. Sec7 domain, and Auxin efflux carrier, plant type: Csa_6G085120, Csa_6G514890, Csa_5G183270, Csa_3G822470, Csa_2G006880, CSPIN5, Csa_1G042560
